XMP biosynthesis via de novo pathway in Amycolatopsis camponoti

Class: Purine metabolism. Proteins placed by automatic annotation (unreviewed entries).

Sub-pathway: XMP from IMP
Step 1 of 1: IMP dehydrogenase (EC 1.1.1.205). Genes: guaB (AA23TX_09162, A0A6I8M3G1)
  IMP + NAD(+) + H2O = XMP + NADH + H(+) [RHEA:11708]
